L-arabinose degradation via L-ribulose in Pseudoclavibacter helvolus

Class: Carbohydrate degradation. Proteins placed by automatic annotation (unreviewed entries).

Sub-pathway: D-xylulose 5-phosphate from L-arabinose (bacterial route)
Step 1 of 3: L-arabinose isomerase (EC 5.3.1.4). Genes: araA (FHX72_003247, A0A7W4UR64)
  beta-L-arabinopyranose = L-ribulose [RHEA:14821]
Step 2 of 3: ribulokinase (EC 2.7.1.16). Genes: araB (FHX72_003245, A0A7W4URC5)
  L-ribulose + ATP = L-ribulose 5-phosphate + ADP + H(+) [RHEA:22072]
  D-ribulose + ATP = D-ribulose 5-phosphate + ADP + H(+) [RHEA:17601]
